Pathway: Fructose and mannose metabolism - Paraburkholderia phenoliruptrix
KEGG pathway bpx00051
Organism: Paraburkholderia phenoliruptrix (Prokaryotes > Bacteria > Betaproteobacteria > Paraburkholderia)
Projected from a reference pathway through KEGG orthologs, so not all of it need apply to this organism.
Class: Metabolism > Carbohydrate metabolism

GDP-Man biosynthesis, Fru-6P => GDP-Man (module M01000, complete in this genome)
1) D-Fructose 6-phosphate <=> D-Mannose 6-phosphate. D-Mannose 6-phosphate <=> D-Fructose 6-phosphate (R00772, EC 5.3.1.8). Catalysed by mannose-1-phosphate guanylyltransferase / mannose-6-phosphate isomerase: BUPH_02176, BUPH_04404, BUPH_05637.
2) D-Mannose 6-phosphate <=> D-Mannose 1-phosphate (R01818, EC 5.4.2.8). Catalysed by phosphomannomutase / phosphoglucomutase: BUPH_05523.
3) D-Mannose 1-phosphate => GDP-mannose. GTP + D-Mannose 1-phosphate <=> Diphosphate + GDP-mannose (R00885, EC 2.7.7.13). Catalysed by mannose-1-phosphate guanylyltransferase / mannose-6-phosphate isomerase: BUPH_02176, BUPH_04404, BUPH_05637.

GDP-6-deoxy-Tal biosynthesis, GDP-Man => GDP-6-deoxy-Tal (module M01019, complete in this genome)
1) GDP-mannose => GDP-4-dehydro-6-deoxy-D-mannose. GDP-mannose <=> GDP-4-dehydro-6-deoxy-D-mannose + H2O (R00888, EC 4.2.1.47). Catalysed by GDPmannose 4,6-dehydratase: BUPH_02165, BUPH_04408.
2) GDP-4-dehydro-6-deoxy-D-mannose => GDP-6-deoxy-D-talose. GDP-6-deoxy-D-talose + NAD+ <=> GDP-4-dehydro-6-deoxy-D-mannose + NADH + H+ (R03396, EC 1.1.1.135). Catalysed by GDP-6-deoxy-D-talose 4-dehydrogenase: BUPH_04545. Alternatively: GDP-6-deoxy-D-talose + NADP+ <=> GDP-4-dehydro-6-deoxy-D-mannose + NADPH + H+ (R03398, EC 1.1.1.135). Catalysed by GDP-6-deoxy-D-talose 4-dehydrogenase: BUPH_04545.

Further reactions
- GDP-4-dehydro-6-deoxy-D-mannose => GDP-L-fucose. GDP-L-fucose + NADP+ <=> GDP-4-dehydro-6-deoxy-D-mannose + NADPH + H+ (R05692, EC 1.1.1.271). Catalysed by GDP-L-fucose synthase: BUPH_04409.
- D-Fructose => D-Fructose 6-phosphate. ATP + D-Fructose <=> ADP + D-Fructose 6-phosphate (R00760, EC 2.7.1.4). Catalysed by fructokinase: BUPH_06791, BUPH_04057.
- D-Fructose 1,6-bisphosphate => D-Fructose 6-phosphate. D-Fructose 1,6-bisphosphate + H2O <=> D-Fructose 6-phosphate + Orthophosphate (R00762, EC 3.1.3.11). Catalysed by fructose-1,6-bisphosphatase I / sedoheptulose-1,7-bisphosphatase: BUPH_00544; fructose-1,6-bisphosphatase I: BUPH_03272.
- D-Fructose 1,6-bisphosphate <=> D-Glyceraldehyde 3-phosphate. D-Fructose 1,6-bisphosphate <=> Glycerone phosphate + D-Glyceraldehyde 3-phosphate (R01068, EC 4.1.2.13). Catalysed by fructose-bisphosphate aldolase, class I: BUPH_00206; fructose-bisphosphate aldolase, class II: BUPH_00541, BUPH_03450.
- D-Glyceraldehyde 3-phosphate <=> Glycerone phosphate (R01015, EC 5.3.1.1). Catalysed by triosephosphate isomerase (TIM): BUPH_05161.
- D-Fructose 1-phosphate <=> Glycerone phosphate + D-Glyceraldehyde (R02568, EC 4.1.2.13). Catalysed by fructose-bisphosphate aldolase, class I: BUPH_00206; fructose-bisphosphate aldolase, class II: BUPH_00541, BUPH_03450.
- D-Fructose 1-phosphate => D-Fructose 1,6-bisphosphate. ATP + D-Fructose 1-phosphate <=> ADP + D-Fructose 1,6-bisphosphate (R13203, EC 2.7.1.56). Catalysed by 1-phosphofructokinase: BUPH_00836.
- D-Fructose => D-Fructose 1-phosphate. Protein N(pi)-phospho-L-histidine + D-Fructose <=> Protein histidine + D-Fructose 1-phosphate (R03232, EC 2.7.1.202). Catalysed by fructose PTS system EIIBC or EIIC component: BUPH_00837.
- D-Mannose => D-Mannose 6-phosphate. Protein N(pi)-phospho-L-histidine + D-Mannose <=> Protein histidine + D-Mannose 6-phosphate (R02630, EC 2.7.1.191). Catalysed by mannose PTS system EIIA component: BUPH_04150.
- L-Rhamnofuranose => L-Rhamnono-1,4-lactone. L-Rhamnofuranose + NAD+ <=> L-Rhamnono-1,4-lactone + NADH + H+ (R03942, EC 1.1.1.173). Catalysed by L-rhamnose 1-dehydrogenase: BUPH_00437.
- L-Rhamnonate => 2-Dehydro-3-deoxy-L-rhamnonate. L-Rhamnonate <=> 2-Dehydro-3-deoxy-L-rhamnonate + H2O (R03774, EC 4.2.1.90). Catalysed by L-rhamnonate dehydratase: BUPH_00438.
- 2-Dehydro-3-deoxy-L-rhamnonate => 2,4-Diketo-3-deoxy-L-fuconate. 2-Dehydro-3-deoxy-L-rhamnonate + NAD+ <=> 2,4-Diketo-3-deoxy-L-fuconate + NADH + H+ (R11339, EC 1.1.1.401). Catalysed by 2-dehydro-3-deoxy-L-rhamnonate dehydrogenase (NAD+): BUPH_00440.
- 2,4-Diketo-3-deoxy-L-fuconate => (S)-Lactate. 2,4-Diketo-3-deoxy-L-fuconate + H2O <=> (S)-Lactate + Pyruvate (R10691, EC 3.7.1.26). Catalysed by 2,4-didehydro-3-deoxy-L-rhamnonate hydrolase: BUPH_06054, BUPH_02500.
- alpha-D-Glucose <=> D-Fructose (R00878, EC 5.3.1.5). Catalysed by xylose isomerase: BUPH_01626.
- L-Fucose => L-Fucono-1,5-lactone. L-Fucose + NAD+ <=> L-Fucono-1,5-lactone + NADH + H+ (R08926, EC 1.1.1.122). Catalysed by D-threo-aldose 1-dehydrogenase: BUPH_01405.
- L-Fucono-1,5-lactone => L-Fuconate. L-Fucono-1,5-lactone + H2O <=> L-Fuconate (R10689, EC 3.1.1.120). Catalysed by L-fucono-1,5-lactonase: BUPH_01406.
- L-Fuconate => 2-Dehydro-3-deoxy-L-fuconate. L-Fuconate <=> 2-Dehydro-3-deoxy-L-fuconate + H2O (R03688, EC 4.2.1.68). Catalysed by L-fuconate dehydratase: BUPH_02918.
- 2-Dehydro-3-deoxy-L-fuconate => 2,4-Diketo-3-deoxy-L-fuconate. 2-Dehydro-3-deoxy-L-fuconate + NAD+ <=> 2,4-Diketo-3-deoxy-L-fuconate + NADH + H+ (R10690, EC 1.1.1.434). Catalysed by 2-dehydro-3-deoxy-L-fuconate 4-dehydrogenase: BUPH_01407.
- L-Rhamnose => L-Rhamnono-1,4-lactone. L-Rhamnose + NADP+ <=> L-Rhamnono-1,4-lactone + NADPH + H+ (R10788, EC 1.1.1.377, 1.1.1.378). Catalysed by L-rhamnose 1-dehydrogenase: BUPH_00437.
- L-Rhamnose => L-Rhamnono-1,4-lactone. L-Rhamnose + NAD+ <=> L-Rhamnono-1,4-lactone + NADH + H+ (R10995, EC 1.1.1.378). Catalysed by L-rhamnose 1-dehydrogenase: BUPH_00437.
- Mannitol <=> D-Fructose. Mannitol + NAD+ <=> D-Fructose + NADH + H+ (R00868, EC 1.1.1.11). Catalysed by D-arabinitol 4-dehydrogenase: BUPH_03415.

Modules complete in this genome
- GDP-L-Fuc biosynthesis, GDP-Man => GDP-L-Fuc (M01016)
- GDP-Man biosynthesis, Fru-6P => GDP-Man (M01000)
- GDP-6-deoxy-Tal biosynthesis, GDP-Man => GDP-6-deoxy-Tal (M01019)
